Organism: Microbispora triticiradicis. Proteins placed by automatic annotation (unreviewed entries).

Sub-pathway: chorismate from D-erythrose 4-phosphate and phosphoenolpyruvate
Step 1 of 7: 3-deoxy-7-phosphoheptulonate synthase (EC 2.5.1.54). Genes: FED44_17530 (A0A5R8YZ66), FED44_15130 (A0A5R8Z4P7)
  D-erythrose 4-phosphate + phosphoenolpyruvate + H2O = 7-phospho-2-dehydro-3-deoxy-D-arabino-heptonate + phosphate [RHEA:14717]
Step 2 of 7: 3-dehydroquinate synthase (EC 4.2.3.4). Genes: aroB (FED44_06195, A0A5R8ZDJ0)
  7-phospho-2-dehydro-3-deoxy-D-arabino-heptonate = 3-dehydroquinate + phosphate [RHEA:21968]
Step 3 of 7: 3-dehydroquinate dehydratase (EC 4.2.1.10). Genes: aroQ (FED44_06200, A0A5R8ZDM3)
  3-dehydroquinate = 3-dehydroshikimate + H2O [RHEA:21096]
Step 5 of 7: shikimate kinase (EC 2.7.1.71). Genes: aroK (FED44_06190, A0A5R8ZDE4)
  shikimate + ATP = 3-phosphoshikimate + ADP + H(+) [RHEA:13121]
Step 6 of 7: 3-phosphoshikimate 1-carboxyvinyltransferase (EC 2.5.1.19). Genes: aroA (FED44_33640, A0A5R8YJ45)
  3-phosphoshikimate + phosphoenolpyruvate = 5-O-(1-carboxyvinyl)-3-phosphoshikimate + phosphate [RHEA:21256]
Step 7 of 7: chorismate synthase (EC 4.2.3.5). Genes: aroC (FED44_06185, A0A5R8ZFJ3)
  5-O-(1-carboxyvinyl)-3-phosphoshikimate = chorismate + phosphate [RHEA:21020]

Pathway: chorismate biosynthesis (metabolic intermediate biosynthesis) in Microbispora triticiradicis.
